Fatty acid degradation - Equus asinus (ass)
KEGG pathway eai00071
Organism: Equus asinus (ass) (Eukaryotes > Animals > Mammals > Perissodactyla)
The steps and any description are KEGG's general ones. This genome's genes are matched to them by orthology.
Class: Metabolism > Lipid metabolism

beta-Oxidation (module M00087, complete in this genome)
1. Palmitoyl-CoA => trans-Hexadec-2-enoyl-CoA. Palmitoyl-CoA + FAD <=> trans-Hexadec-2-enoyl-CoA + FADH2 (R01279, EC 1.3.3.6, 1.3.8.7, 1.3.8.8, 1.3.8.9). Catalysed by acyl-CoA oxidase: ACOX1 (106830317), ACOX3 (106840065); acyl-CoA dehydrogenase: ACADM (106836523); long-chain-acyl-CoA dehydrogenase: ACADL (106848054); very long chain acyl-CoA dehydrogenase: ACADVL (106844174).
2. trans-Hexadec-2-enoyl-CoA <=> (S)-3-Hydroxyhexadecanoyl-CoA. (S)-3-Hydroxyhexadecanoyl-CoA <=> trans-Hexadec-2-enoyl-CoA + H2O (R04738, EC 4.2.1.17). Catalysed by enoyl-CoA hydratase: ECHS1 (106841083); enoyl-CoA hydratase / 3-hydroxyacyl-CoA dehydrogenase / 3,2-trans-enoyl-CoA isomerase: EHHADH (106834502); enoyl-CoA hydratase / long-chain 3-hydroxyacyl-CoA dehydrogenase: HADHA (106840921).
3. (S)-3-Hydroxyhexadecanoyl-CoA <=> 3-Oxopalmitoyl-CoA. (S)-3-Hydroxyhexadecanoyl-CoA + NAD+ <=> 3-Oxopalmitoyl-CoA + NADH + H+ (R04737, EC 1.1.1.211, 1.1.1.35). Catalysed by 3-hydroxyacyl-CoA dehydrogenase: HADH (106829815); enoyl-CoA hydratase / 3-hydroxyacyl-CoA dehydrogenase / 3,2-trans-enoyl-CoA isomerase: EHHADH; enoyl-CoA hydratase / long-chain 3-hydroxyacyl-CoA dehydrogenase: HADHA.
4. 3-Oxopalmitoyl-CoA <=> Tetradecanoyl-CoA + Acetyl-CoA. Tetradecanoyl-CoA + Acetyl-CoA <=> CoA + 3-Oxopalmitoyl-CoA (R03991, EC 2.3.1.16). Catalysed by acetyl-CoA acyltransferase 2: ACAA2 (106834604); acetyl-CoA acyltransferase: HADHB (106832480), 123286739; acetyl-CoA acyltransferase 1: ACAA1 (106834267).
5. Tetradecanoyl-CoA => trans-Tetradec-2-enoyl-CoA. Tetradecanoyl-CoA + FAD <=> trans-Tetradec-2-enoyl-CoA + FADH2 (R03990, EC 1.3.3.6, 1.3.8.7, 1.3.8.8, 1.3.8.9). Catalysed by acyl-CoA oxidase: ACOX1, ACOX3; acyl-CoA dehydrogenase: ACADM; long-chain-acyl-CoA dehydrogenase: ACADL; very long chain acyl-CoA dehydrogenase: ACADVL.
6. trans-Tetradec-2-enoyl-CoA <=> (S)-3-Hydroxytetradecanoyl-CoA. (S)-3-Hydroxytetradecanoyl-CoA <=> trans-Tetradec-2-enoyl-CoA + H2O (R04740, EC 4.2.1.17). Catalysed by enoyl-CoA hydratase: ECHS1; enoyl-CoA hydratase / 3-hydroxyacyl-CoA dehydrogenase / 3,2-trans-enoyl-CoA isomerase: EHHADH; enoyl-CoA hydratase / long-chain 3-hydroxyacyl-CoA dehydrogenase: HADHA.
7. (S)-3-Hydroxytetradecanoyl-CoA <=> 3-Oxotetradecanoyl-CoA. (S)-3-Hydroxytetradecanoyl-CoA + NAD+ <=> 3-Oxotetradecanoyl-CoA + NADH (R04739, EC 1.1.1.211, 1.1.1.35). Catalysed by 3-hydroxyacyl-CoA dehydrogenase: HADH; enoyl-CoA hydratase / 3-hydroxyacyl-CoA dehydrogenase / 3,2-trans-enoyl-CoA isomerase: EHHADH; enoyl-CoA hydratase / long-chain 3-hydroxyacyl-CoA dehydrogenase: HADHA.
8. 3-Oxotetradecanoyl-CoA <=> Lauroyl-CoA + Acetyl-CoA. Lauroyl-CoA + Acetyl-CoA <=> CoA + 3-Oxotetradecanoyl-CoA (R03858, EC 2.3.1.16). Catalysed by acetyl-CoA acyltransferase 2: ACAA2; acetyl-CoA acyltransferase: HADHB, 123286739; acetyl-CoA acyltransferase 1: ACAA1.
9. Lauroyl-CoA => 2-trans-Dodecenoyl-CoA. Lauroyl-CoA + FAD <=> 2-trans-Dodecenoyl-CoA + FADH2 (R03857, EC 1.3.3.6, 1.3.8.7, 1.3.8.8). Catalysed by acyl-CoA oxidase: ACOX1, ACOX3; acyl-CoA dehydrogenase: ACADM; long-chain-acyl-CoA dehydrogenase: ACADL.
10. 2-trans-Dodecenoyl-CoA <=> (S)-3-Hydroxydodecanoyl-CoA. (S)-3-Hydroxydodecanoyl-CoA <=> 2-trans-Dodecenoyl-CoA + H2O (R04170, EC 4.2.1.17). Catalysed by enoyl-CoA hydratase: ECHS1; enoyl-CoA hydratase / 3-hydroxyacyl-CoA dehydrogenase / 3,2-trans-enoyl-CoA isomerase: EHHADH; enoyl-CoA hydratase / long-chain 3-hydroxyacyl-CoA dehydrogenase: HADHA.
11. (S)-3-Hydroxydodecanoyl-CoA <=> 3-Oxododecanoyl-CoA. (S)-3-Hydroxydodecanoyl-CoA + NAD+ <=> 3-Oxododecanoyl-CoA + NADH + H+ (R04741, EC 1.1.1.211, 1.1.1.35). Catalysed by 3-hydroxyacyl-CoA dehydrogenase: HADH; enoyl-CoA hydratase / 3-hydroxyacyl-CoA dehydrogenase / 3,2-trans-enoyl-CoA isomerase: EHHADH; enoyl-CoA hydratase / long-chain 3-hydroxyacyl-CoA dehydrogenase: HADHA.
12. 3-Oxododecanoyl-CoA <=> Decanoyl-CoA + Acetyl-CoA. Decanoyl-CoA + Acetyl-CoA <=> CoA + 3-Oxododecanoyl-CoA (R04742, EC 2.3.1.16). Catalysed by acetyl-CoA acyltransferase 2: ACAA2; acetyl-CoA acyltransferase: HADHB, 123286739; acetyl-CoA acyltransferase 1: ACAA1.
13. Decanoyl-CoA => trans-Dec-2-enoyl-CoA. Decanoyl-CoA + FAD <=> trans-Dec-2-enoyl-CoA + FADH2 (R04754, EC 1.3.3.6, 1.3.8.7, 1.3.8.8). Catalysed by acyl-CoA oxidase: ACOX1, ACOX3; acyl-CoA dehydrogenase: ACADM; long-chain-acyl-CoA dehydrogenase: ACADL.
14. trans-Dec-2-enoyl-CoA <=> (S)-Hydroxydecanoyl-CoA. (S)-Hydroxydecanoyl-CoA <=> trans-Dec-2-enoyl-CoA + H2O (R04744, EC 4.2.1.17). Catalysed by enoyl-CoA hydratase: ECHS1; enoyl-CoA hydratase / 3-hydroxyacyl-CoA dehydrogenase / 3,2-trans-enoyl-CoA isomerase: EHHADH; enoyl-CoA hydratase / long-chain 3-hydroxyacyl-CoA dehydrogenase: HADHA.
15. (S)-Hydroxydecanoyl-CoA <=> 3-Oxodecanoyl-CoA. (S)-Hydroxydecanoyl-CoA + NAD+ <=> 3-Oxodecanoyl-CoA + NADH + H+ (R04743, EC 1.1.1.211, 1.1.1.35). Catalysed by 3-hydroxyacyl-CoA dehydrogenase: HADH; enoyl-CoA hydratase / 3-hydroxyacyl-CoA dehydrogenase / 3,2-trans-enoyl-CoA isomerase: EHHADH; enoyl-CoA hydratase / long-chain 3-hydroxyacyl-CoA dehydrogenase: HADHA.
16. 3-Oxodecanoyl-CoA <=> Octanoyl-CoA + Acetyl-CoA. Octanoyl-CoA + Acetyl-CoA <=> CoA + 3-Oxodecanoyl-CoA (R03778, EC 2.3.1.16). Catalysed by acetyl-CoA acyltransferase 2: ACAA2; acetyl-CoA acyltransferase: HADHB, 123286739; acetyl-CoA acyltransferase 1: ACAA1.
17. Octanoyl-CoA => trans-Oct-2-enoyl-CoA. Octanoyl-CoA + FAD <=> trans-Oct-2-enoyl-CoA + FADH2 (R03777, EC 1.3.3.6, 1.3.8.7, 1.3.8.8). Catalysed by acyl-CoA oxidase: ACOX1, ACOX3; acyl-CoA dehydrogenase: ACADM; long-chain-acyl-CoA dehydrogenase: ACADL.
18. trans-Oct-2-enoyl-CoA <=> (S)-3-Hydroxyoctanoyl-CoA. (S)-3-Hydroxyoctanoyl-CoA <=> trans-Oct-2-enoyl-CoA + H2O (R04746, EC 4.2.1.17). Catalysed by enoyl-CoA hydratase: ECHS1; enoyl-CoA hydratase / 3-hydroxyacyl-CoA dehydrogenase / 3,2-trans-enoyl-CoA isomerase: EHHADH; enoyl-CoA hydratase / long-chain 3-hydroxyacyl-CoA dehydrogenase: HADHA.
19. (S)-3-Hydroxyoctanoyl-CoA <=> 3-Oxooctanoyl-CoA. (S)-3-Hydroxyoctanoyl-CoA + NAD+ <=> 3-Oxooctanoyl-CoA + NADH + H+ (R04745, EC 1.1.1.211, 1.1.1.35). Catalysed by 3-hydroxyacyl-CoA dehydrogenase: HADH; enoyl-CoA hydratase / 3-hydroxyacyl-CoA dehydrogenase / 3,2-trans-enoyl-CoA isomerase: EHHADH; enoyl-CoA hydratase / long-chain 3-hydroxyacyl-CoA dehydrogenase: HADHA.
20. 3-Oxooctanoyl-CoA <=> Hexanoyl-CoA + Acetyl-CoA. Hexanoyl-CoA + Acetyl-CoA <=> CoA + 3-Oxooctanoyl-CoA (R04747, EC 2.3.1.16). Catalysed by acetyl-CoA acyltransferase 2: ACAA2; acetyl-CoA acyltransferase: HADHB, 123286739; acetyl-CoA acyltransferase 1: ACAA1.
21. Hexanoyl-CoA => trans-Hex-2-enoyl-CoA. Hexanoyl-CoA + FAD <=> trans-Hex-2-enoyl-CoA + FADH2 (R04751, EC 1.3.3.6, 1.3.8.1, 1.3.8.5, 1.3.8.7, 1.3.8.8). Catalysed by acyl-CoA oxidase: ACOX1, ACOX3; butyryl-CoA dehydrogenase: ACADS (106844801); acyl-CoA dehydrogenase: ACADM; long-chain-acyl-CoA dehydrogenase: ACADL; short-chain 2-methylacyl-CoA dehydrogenase: ACADSB (106847757).
22. trans-Hex-2-enoyl-CoA <=> (S)-Hydroxyhexanoyl-CoA. (S)-Hydroxyhexanoyl-CoA <=> trans-Hex-2-enoyl-CoA + H2O (R04749, EC 4.2.1.17). Catalysed by enoyl-CoA hydratase: ECHS1; enoyl-CoA hydratase / 3-hydroxyacyl-CoA dehydrogenase / 3,2-trans-enoyl-CoA isomerase: EHHADH; enoyl-CoA hydratase / long-chain 3-hydroxyacyl-CoA dehydrogenase: HADHA.
23. (S)-Hydroxyhexanoyl-CoA <=> 3-Oxohexanoyl-CoA. (S)-Hydroxyhexanoyl-CoA + NAD+ <=> 3-Oxohexanoyl-CoA + NADH + H+ (R04748, EC 1.1.1.211, 1.1.1.35). Catalysed by 3-hydroxyacyl-CoA dehydrogenase: HADH; enoyl-CoA hydratase / 3-hydroxyacyl-CoA dehydrogenase / 3,2-trans-enoyl-CoA isomerase: EHHADH; enoyl-CoA hydratase / long-chain 3-hydroxyacyl-CoA dehydrogenase: HADHA.
24. 3-Oxohexanoyl-CoA <=> Butanoyl-CoA + Acetyl-CoA. Acetyl-CoA + Butanoyl-CoA <=> CoA + 3-Oxohexanoyl-CoA (R01177, EC 2.3.1.16, 2.3.1.9). Catalysed by acetyl-CoA C-acetyltransferase: ACAT2 (106842039), ACAT1 (106843655); acetyl-CoA acyltransferase 2: ACAA2; acetyl-CoA acyltransferase: HADHB, 123286739; acetyl-CoA acyltransferase 1: ACAA1.
25. Butanoyl-CoA => Crotonoyl-CoA. Butanoyl-CoA + FAD <=> FADH2 + Crotonoyl-CoA (R01175, EC 1.3.3.6, 1.3.8.1, 1.3.8.7). Catalysed by acyl-CoA oxidase: ACOX1, ACOX3; butyryl-CoA dehydrogenase: ACADS; acyl-CoA dehydrogenase: ACADM; short-chain 2-methylacyl-CoA dehydrogenase: ACADSB.
26. Crotonoyl-CoA <=> (S)-3-Hydroxybutanoyl-CoA. (S)-3-Hydroxybutanoyl-CoA <=> Crotonoyl-CoA + H2O (R03026, EC 4.2.1.17). Catalysed by enoyl-CoA hydratase: ECHS1; enoyl-CoA hydratase / 3-hydroxyacyl-CoA dehydrogenase / 3,2-trans-enoyl-CoA isomerase: EHHADH; enoyl-CoA hydratase / long-chain 3-hydroxyacyl-CoA dehydrogenase: HADHA.
27. (S)-3-Hydroxybutanoyl-CoA <=> Acetoacetyl-CoA. (S)-3-Hydroxybutanoyl-CoA + NAD+ <=> Acetoacetyl-CoA + NADH + H+ (R01975, EC 1.1.1.35). Catalysed by 3-hydroxyacyl-CoA dehydrogenase: HADH; enoyl-CoA hydratase / 3-hydroxyacyl-CoA dehydrogenase / 3,2-trans-enoyl-CoA isomerase: EHHADH.
28. Acetoacetyl-CoA <=> Acetyl-CoA. 2 Acetyl-CoA <=> CoA + Acetoacetyl-CoA (R00238, EC 2.3.1.16, 2.3.1.9). Catalysed by acetyl-CoA C-acetyltransferase: ACAT2, ACAT1; acetyl-CoA acyltransferase 2: ACAA2; acetyl-CoA acyltransferase: HADHB, 123286739; acetyl-CoA acyltransferase 1: ACAA1.

Further reactions
- Hexadecanoic acid <=> Palmitoyl-CoA. ATP + Hexadecanoic acid + CoA <=> AMP + Palmitoyl-CoA + Diphosphate (R01280, EC 6.2.1.3). Catalysed by long-chain-fatty-acid---CoA ligase: ACSL1 (106830084), ACSL3 (106832472), ACSL5 (106837539), ACSL4 (106839709), ACSL6 (106841028); long-chain-fatty-acid---CoA ligase: ACSBG2 (106832750), ACSBG1 (106840823).
- L-Palmitoylcarnitine => Palmitoyl-CoA. Palmitoyl-CoA + L-Carnitine <=> CoA + L-Palmitoylcarnitine (R01923, EC 2.3.1.21). Catalysed by carnitine O-palmitoyltransferase 1, liver isoform: CPT1A (106844268); carnitine O-palmitoyltransferase 2: CPT2 (106833186); carnitine O-palmitoyltransferase 1, muscle isoform: CPT1B (106846020); carnitine O-palmitoyltransferase 1, brain isoform: CPT1C (106824163).
- Glutaryl-CoA => Crotonoyl-CoA. Glutaryl-CoA + FAD <=> FADH2 + Crotonoyl-CoA + CO2 (R02487, EC 1.3.8.6). Catalysed by glutaryl-CoA dehydrogenase: GCDH (106844339).
- cis,cis-3,6-Dodecadienoyl-CoA <=> trans,cis-Lauro-2,6-dienoyl-CoA (R04756, EC 5.3.3.8). Catalysed by enoyl-CoA hydratase / 3-hydroxyacyl-CoA dehydrogenase / 3,2-trans-enoyl-CoA isomerase: EHHADH; Delta3-Delta2-enoyl-CoA isomerase: ECI1 (106836244); Delta3-Delta2-enoyl-CoA isomerase: ECI2 (106830263).
- Primary alcohol <=> Aldehyde. Primary alcohol + NAD+ <=> Aldehyde + NADH + H+ (R00623, EC 1.1.1.1). Catalysed by S-(hydroxymethyl)glutathione dehydrogenase / alcohol dehydrogenase: ADH5 (106846359); alcohol dehydrogenase 1/7: 106827762, 106834449; alcohol dehydrogenase 6: 106827758, 123283859; alcohol dehydrogenase 4: 106827761, 123275609.
- Aldehyde <=> Fatty acid. Aldehyde + NAD+ + H2O <=> Fatty acid + NADH + H+ (R00631, EC 1.2.1.3). Catalysed by aldehyde dehydrogenase (NAD+): ALDH16A1 (106838292), ALDH3A2 (106838849), ALDH2 (106842261), ALDH1B1 (106843896); aldehyde dehydrogenase family 9 member A1: ALDH9A1 (106831128); aldehyde dehydrogenase family 7 member A1: ALDH7A1 (106842819).
- Fatty acid => omega-Hydroxy fatty acid. Fatty acid + Oxygen + [Reduced NADPH---hemoprotein reductase] <=> omega-Hydroxy fatty acid + [Oxidized NADPH---hemoprotein reductase] + H2O (R01348, EC 1.14.14.80). Catalysed by long-chain fatty acid omega-monooxygenase: CYP2U1 (106829787); long-chain fatty acid omega-monooxygenase: 106833789, 106833867.

Modules complete in this genome
- beta-Oxidation, acyl-CoA synthesis (M00086)
- beta-Oxidation (M00087)
